L-histidine biosynthesis in Parabacteroides distasonis ATCC 8503

Class: Amino-acid biosynthesis. Proteins placed by automatic annotation (unreviewed entries).

Sub-pathway: L-histidine from 5-phospho-alpha-D-ribose 1-diphosphate
Step 3 of 9: phosphoribosyl-AMP cyclohydrolase (EC 3.5.4.19); phosphoribosyl-ATP diphosphatase (EC 3.6.1.31). Genes: hisI (BDI_2019, A6LDI8)
  1-(5-phospho-beta-D-ribosyl)-5'-AMP + H2O = 1-(5-phospho-beta-D-ribosyl)-5-[(5-phospho-beta-D-ribosylamino)methylideneamino]imidazole-4-carboxamide [RHEA:20049]
  1-(5-phospho-beta-D-ribosyl)-ATP + H2O = 1-(5-phospho-beta-D-ribosyl)-5'-AMP + diphosphate + H(+) [RHEA:22828]
Step 5 of 9: imidazole glycerol-phosphate synthase (EC 4.3.2.10); glutaminase (EC 3.5.1.2). Genes: hisH (BDI_2016, A6LDI5)
  5-[(5-phospho-1-deoxy-D-ribulos-1-ylimino)methylamino]-1-(5-phospho-beta-D-ribosyl)imidazole-4-carboxamide + L-glutamine = D-erythro-1-(imidazol-4-yl)glycerol 3-phosphate + 5-amino-1-(5-phospho-beta-D-ribosyl)imidazole-4-carboxamide + L-glutamate + H(+) [RHEA:24793]
  L-glutamine + H2O = L-glutamate + NH4(+) [RHEA:15889]
Step 6 of 9: imidazoleglycerol-phosphate dehydratase (EC 4.2.1.19); histidinol-phosphatase (EC 3.1.3.15). Genes: hisB (BDI_0969, A6LAM3)
  D-erythro-1-(imidazol-4-yl)glycerol 3-phosphate = 3-(imidazol-4-yl)-2-oxopropyl phosphate + H2O [RHEA:11040]
  L-histidinol phosphate + H2O = L-histidinol + phosphate [RHEA:14465]
Step 8 of 9: histidinol-phosphatase (EC 3.1.3.15). Genes: BDI_1238 (A6LBD5)
  L-histidinol phosphate + H2O = L-histidinol + phosphate [RHEA:14465]
Step 9 of 9: histidinol dehydrogenase (EC 1.1.1.23). Genes: hisD (BDI_0967, A6LAM1)
  L-histidinol + 2 NAD(+) + H2O = L-histidine + 2 NADH + 3 H(+) [RHEA:20641]
